Organism: Glycine max
Source: MapMan bin assignment (MapMan store resource 533)

Genes assigned to this bin (2):
- LOC100782175 (origin of replication complex subunit 5)
- LOC100784340 (origin of replication complex subunit 5)

MapMan bin: Cell division > DNA replication > preinitiation > origin recognition complex > component ORC5
Identifier: 13.1.1.1.5
Parent bin: Cell division > DNA replication > preinitiation > origin recognition complex
